Organism: Glycine max
Source: MapMan bin assignment (PLAZA 5.0)

Subgroup 1 (2):
LOC100807713, LOC100800698

Subgroup 2 (6):
LOC100811006, LOC100793352, LOC100792363, LOC100798567, LOC100782135, LOC100786143

Nucleotide exchange factor (3):
LOC100794766, LOC100809893, LOC100820521

MapMan bin: Protein homeostasis > protein quality control > plastidial Hsp70 chaperone system
Identifier: 19.1.4
Parent bin: Protein homeostasis > protein quality control
Child terms with annotated genes: Protein homeostasis > protein quality control > plastidial Hsp70 chaperone system > chaperone (cpHsc70) (2); Protein homeostasis > protein quality control > plastidial Hsp70 chaperone system > co-chaperone (Hsp40) (6); Protein homeostasis > protein quality control > plastidial Hsp70 chaperone system > nucleotide exchange factor (CGE) (3)
